Organism: Latilactobacillus fuchuensis. Proteins placed by automatic annotation (unreviewed entries).

Sub-pathway: carbamoyl phosphate from bicarbonate
Step 1 of 1: carbamoyl-phosphate synthase (glutamine-hydrolyzing) (EC 6.3.5.5). Genes: pyrAA (LFUMFP_240017, A0A2N9DVE5)
  hydrogencarbonate + L-glutamine + 2 ATP + H2O = carbamoyl phosphate + L-glutamate + 2 ADP + phosphate + 2 H(+) [RHEA:18633]
  L-glutamine + H2O = L-glutamate + NH4(+) [RHEA:15889]
Step 1 of 1: carbamoyl-phosphate synthase (glutamine-hydrolyzing) (EC 6.3.5.5); carbamoyl-phosphate synthase (ammonia) (EC 6.3.4.16). Genes: pyrAB (LFUMFP_240018, A0A2N9DVD6)
  hydrogencarbonate + L-glutamine + 2 ATP + H2O = carbamoyl phosphate + L-glutamate + 2 ADP + phosphate + 2 H(+) [RHEA:18633]
  hydrogencarbonate + NH4(+) + 2 ATP = carbamoyl phosphate + 2 ADP + phosphate + 2 H(+) [RHEA:18029]

Not placed at a step:
Other members. Genes: argR (LFUMFP_180001, A0A2N9DUF2), argR (LFUMFP_200040, A0A2N9DUK2)

Pathway: L-arginine biosynthesis (amino-acid biosynthesis) in Latilactobacillus fuchuensis.
